Chorismate biosynthesis in Alkaliphilus peptidifermentans DSM 18978

Class: Metabolic intermediate biosynthesis. Proteins placed by automatic annotation (unreviewed entries).

Sub-pathway: chorismate from D-erythrose 4-phosphate and phosphoenolpyruvate
Step 2 of 7: 3-dehydroquinate synthase (EC 4.2.3.4). Genes: aroB (SAMN03080606_00844, A0A1G5D9Q4)
  7-phospho-2-dehydro-3-deoxy-D-arabino-heptonate = 3-dehydroquinate + phosphate [RHEA:21968]
Step 3 of 7: 3-dehydroquinate dehydratase (EC 4.2.1.10). Genes: aroQ (SAMN03080606_03395, A0A1G5KCY8)
  3-dehydroquinate = 3-dehydroshikimate + H2O [RHEA:21096]
Step 4 of 7: shikimate dehydrogenase (NADP(+)) (EC 1.1.1.25). Genes: aroE (SAMN03080606_00843, A0A1G5DAQ3)
  shikimate + NADP(+) = 3-dehydroshikimate + NADPH + H(+) [RHEA:17737]
Step 5 of 7: shikimate kinase (EC 2.7.1.71). Genes: aroK (SAMN03080606_00842, A0A1G5D9S4)
  shikimate + ATP = 3-phosphoshikimate + ADP + H(+) [RHEA:13121]
Step 6 of 7: 3-phosphoshikimate 1-carboxyvinyltransferase (EC 2.5.1.19). Genes: aroA (SAMN03080606_00847, A0A1G5DAX7)
  3-phosphoshikimate + phosphoenolpyruvate = 5-O-(1-carboxyvinyl)-3-phosphoshikimate + phosphate [RHEA:21256]
Step 7 of 7: chorismate synthase (EC 4.2.3.5). Genes: aroC (SAMN03080606_00845, A0A1G5D9U0)
  5-O-(1-carboxyvinyl)-3-phosphoshikimate = chorismate + phosphate [RHEA:21020]
